A KEGG organism pathway
Organism: Helicobacter cholecystus (Prokaryotes > Bacteria > Campylobacterota > Helicobacter)
Derived from the reference map by orthology, which does not show that the pathway is active here.

Genes:
  cbh (NCTC13205_00078): Choloylglycine hydrolase [K01442; EC 3.5.1.24]
  fabL (NCTC13205_01179): 7-alpha-hydroxysteroid dehydrogenase [K00076; EC 1.1.1.159]

Name of this pathway: Secondary bile acid biosynthesis - Helicobacter cholecystus
KEGG pathway hcl00121
Class: Metabolism > Lipid metabolism

The secondary bile acids are derived from the primary bile acids by the enzymatic action of intestinal bacteria through the process of deconjugation and dehydroxylation. The secondary bile acids in humans include deoxycholic acid and lithocholic acid, formed from the 7alpha-dehydroxylation of cholic acid and chenodeoxycholic acid, respectively.
